# Protein processing in endoplasmic reticulum - Frieseomelitta varia
KEGG pathway fvi04141
Organism: Frieseomelitta varia (Eukaryotes > Animals > Insects > Hymenoptera)
The steps and any description are KEGG's general ones. This genome's genes are matched to them by orthology.
Class: Genetic Information Processing > Folding, sorting and degradation

The endoplasmic reticulum (ER) is a subcellular organelle where proteins are folded with the help of lumenal chaperones. Newly synthesized peptides enter the ER via the sec61 pore and are glycosylated. Correctly folded proteins are packaged into transport vesicles that shuttle them to the Golgi complex. Misfolded proteins are retained within the ER lumen in complex with molecular chaperones. Proteins that are terminally misfolded bind to BiP and are directed toward degradation through the proteasome in a process called ER-associated degradation (ERAD). Accumulation of misfolded proteins in the ER causes ER stress and activates a signaling pathway called the unfolded protein response (UPR). In certain severe situations, however, the protective mechanisms activated by the UPR are not sufficient to restore normal ER function and cells die by apoptosis.

Interactions and regulation (reference wiring, genes placed by orthology)
- Sec13/Sec31 binds Sec23/Sec24CD/Sec24AB and Sar1.
- 122529300 [PREB] activates Sar1.
- Ero1L activates Pdi group (Pdi, CaBP1, wbl, prtp, 122530878 [PDIA1]).
- 122527839 [BCAP31]/122527840 [BCAP31] binds the complex of l(1)G0320/SsRbeta/122531753 [SSR3] + Sec61alpha/Sec61beta/122527934 [SEC61G].
- Svip inhibits Gint3 group (Gint3, 122530325 [UBXN1_4], 122526935 [UBXN1_4], 122527983 [NSFL1C]) and 122535320 [NPLOC4].
- Svip binds TER94.
- Gint3 group binds TER94.
- 122535320 [NPLOC4] binds TER94 and Ufd1-like.
- 122536839 [EIF2AK3] activates eIF2alpha by phosphorylation.
- eIF2alpha activates crc.
- Ire1 activates Xbp1.
- Ask1 activates 122527477 [MAP2K7].
- 122527477 [MAP2K7] activates bsk.

Genes
- Sec61alpha (122535003): protein transport protein Sec61 subunit alpha [K10956]
- Sec61beta (122528658): protein transport protein Sec61 subunit beta [K09481]
- 122527934: protein transport protein Sec61 subunit gamma [K07342]
- Trp1 (122530496): translocation protein SEC62 isoform X1 [K12275]
- Sec63 (122529362): translocation protein SEC63 homolog [K09540]
- Rpn1 (122531505): dolichyl-diphosphooligosaccharide--protein glycosyltransferase subunit 1 [K12666]
- OstDelta (122536128): dolichyl-diphosphooligosaccharide--protein glycosyltransferase subunit 2 [K12667]
- Dad1 (122530552): dolichyl-diphosphooligosaccharide--protein glycosyltransferase subunit DAD1 [K12668]
- Ost48 (122528899): dolichyl-diphosphooligosaccharide--protein glycosyltransferase 48 kDa subunit [K12670]
- Stt3A (122535089): dolichyl-diphosphooligosaccharide--protein glycosyltransferase subunit STT3A [K07151; EC 2.4.99.18]
- Stt3B (122528365): dolichyl-diphosphooligosaccharide--protein glycosyltransferase subunit STT3B isoform X1 [K07151; EC 2.4.99.18]
- Ostgamma (122538193): tumor suppressor candidate 3 isoform X1 [K19478]
- 122527846: oligosaccharyltransferase complex subunit OSTC [K26501]
- GCS1 (122534167): alpha-glucosidase 2 isoform X1 [K01228; EC 3.2.1.106]
- Sil1 (122537426): nucleotide exchange factor SIL1 [K14001]
- Grp170 (122533258): hypoxia up-regulated protein 1 isoform X1 [K09486]
- Hsc70-3 (122535592): endoplasmic reticulum chaperone BiP isoform X1 [K09490; EC 5.6.1.10]
- shv (122535764): dnaJ homolog shv [K09517]
- 122528907: dnaJ homolog subfamily C member 1-like [K09521]
- P58IPK (122527999): dnaJ homolog subfamily C member 3 [K09523]
- Gp93 (122538724): endoplasmin [K09487]
- GCS2alpha (122538784): neutral alpha-glucosidase AB isoform X1 [K05546; EC 3.2.1.207]
- GCS2beta (122530989): glucosidase 2 subunit beta [K08288]
- 122533456: calnexin isoform X1 [K08054]
- ERp60 (122529339): protein disulfide-isomerase A3 [K08056; EC 5.3.4.1]
- Calr (122527135): calreticulin [K08057]
- alpha-Man-Ib (122531219): endoplasmic reticulum mannosyl-oligosaccharide 1,2-alpha-mannosidase-like [K23741; EC 3.2.1.209]
- 122530912: vesicular integral-membrane protein VIP36 [K10082]
- ergic53 (122535237): protein ERGIC-53 isoform X1 [K10080]
- 122529300: prolactin regulatory element-binding protein [K14003]
- Sar1 (122527638): GTP-binding protein SAR1 [K07953; EC 3.6.5.-]
- Sec13 (122532860): protein SEC13 homolog [K14004]
- Sec31 (122535841): protein transport protein Sec31A isoform X1 [K14005]
- Sec23 (122527943): protein transport protein Sec23A isoform X1 [K14006]
- Sec24CD (122527410): protein transport protein Sec24C isoform X1 [K14007]
- Sec24AB (122536509): protein transport protein Sec24B isoform X1 [K14007]
- Uggt (122536050): UDP-glucose:glycoprotein glucosyltransferase isoform X1 [K11718; EC 2.4.1.-]
- Edem1 (122526964): ER degradation-enhancing alpha-mannosidase-like protein 2 [K10085]
- 122530878: LOW QUALITY PROTEIN: protein disulfide-isomerase-like [K09580; EC 5.3.4.1]
- Pdi (122531167): protein disulfide-isomerase-like [K09580; EC 5.3.4.1]
- CaBP1 (122530501): protein disulfide-isomerase A6 homolog [K09584; EC 5.3.4.1]
- wbl (122538548): endoplasmic reticulum resident protein 29 [K09586]
- prtp (122531609): thioredoxin domain-containing protein 5 homolog [K13984; EC 5.3.4.1]
- Ero1L (122535307): ero1-like protein [K10950; EC 1.8.4.-]
- 122530930: endoplasmic reticulum lectin 1 isoform X1 [K14008]
- l(1)G0320 (122531004): translocon-associated protein subunit alpha [K13249]
- SsRbeta (122538339): translocon-associated protein subunit beta [K13250]
- 122531753: translocon-associated protein subunit gamma [K13251]
- 122527839: B-cell receptor-associated protein 31-like isoform X1 [K14009]
- 122527840: B-cell receptor-associated protein 31-like [K14009]
- TRAM (122534495): translocating chain-associated membrane protein 1 [K14010]
- Der-1 (122531010): derlin-1 [K11519]
- Der-2 (122529734): derlin-2 [K13989]
- 122530325: UBX domain-containing protein 1 [K24348]
- 122526935: UBX domain-containing protein 4 isoform X1 [K24348]
- Gint3 (122538434): UBX domain-containing protein 6 [K14011]
- 122527983: NSFL1 cofactor p47-like [K14012]
- Svip (122537762): small VCP/p97-interacting protein [K14014]
- TER94 (122535338): transitional endoplasmic reticulum ATPase TER94 [K13525]
- 122535320: nuclear protein localization protein 4 homolog [K14015]
- Ufd1-like (122529684): ubiquitin fusion degradation protein 1 homolog isoform X1 [K14016]
- 122538500: heat shock 70 kDa protein cognate 4-like [K03283]
- 122533095: heat shock 70 kDa protein cognate 4-like [K03283]
- Hsc70-4 (122535293): heat shock 70 kDa protein cognate 4 [K03283]
- Droj2 (122529133): dnaJ homolog subfamily A member 1 [K09502]
- 122534356: dnaJ protein homolog 1-like [K09507]
- 122530964: dnaJ homolog subfamily B member 12 [K09518]
- Csp (122529540): dnaJ homolog subfamily C member 5 isoform X1 [K09525]
- Hsp90 (122529225): heat shock protein 83-like [K04079]
- 122526990: heat shock protein 83 [K04079]
- Hsc70Cb (122534117): 97 kDa heat shock protein isoform X1 [K09485]
- 122527601: BAG family molecular chaperone regulator 2 [K09556]
- 122539191: hsp70-binding protein 1 [K09562]
- 122538772: protein lethal(2)essential for life-like [K09542]
- 122538986: protein lethal(2)essential for life-like [K09542]
- 122538987: protein lethal(2)essential for life-like [K09542]
- 122538997: protein lethal(2)essential for life-like [K09542]
- 122538998: protein lethal(2)essential for life-like [K09542]
- 122539000: protein lethal(2)essential for life-like [K09542]
- 122539001: protein lethal(2)essential for life-like [K09542]
- 122539002: protein lethal(2)essential for life-like [K09542]
- 122532438: protein lethal(2)essential for life-like [K09542]
- Yod1 (122528603): ubiquitin thioesterase OTU1 [K13719; EC 3.1.2.-]
- Plap (122528898): phospholipase A-2-activating protein [K14018]
- Rad23 (122527594): UV excision repair protein RAD23 homolog B isoform X1 [K10839]
- Ubqn (122538898): ubiquilin-1 [K04523]
- Pngl (122533285): peptide-N(4)-(N-acetyl-beta- glucosaminyl)asparagine amidase [K01456; EC 3.5.1.52]
- 122534780: ataxin-3-like isoform X1 [K11863; EC 3.4.22.-]
- Ube4B (122527043): ubiquitin conjugation factor E4 B isoform X1 [K10597; EC 2.3.2.27]
- 122536839: eukaryotic translation initiation factor 2-alpha kinase-like [K08860; EC 2.7.11.1]
- eIF2alpha (122526951): eukaryotic translation initiation factor 2 subunit 1 [K03237]
- crc (122536980): activating transcription factor of chaperone isoform X1 [K04374]
- wfs1 (122530907): wolframin isoform X1 [K14020]
- S1P (122537551): membrane-bound transcription factor site-1 protease [K08653; EC 3.4.21.112]
- S2P (122533233): membrane-bound transcription factor site-2 protease [K07765; EC 3.4.24.85]
- Xbp1 (122531791): X-box-binding protein 1 [K09027]
- Ire1 (122536571): serine/threonine-protein kinase/endoribonuclease IRE1 isoform X1 [K08852; EC 2.7.11.1, 3.1.26.-]
- Ask1 (122532817): mitogen-activated protein kinase kinase kinase 15 isoform X1 [K04426; EC 2.7.11.25]
- 122527477: dual specificity mitogen-activated protein kinase kinase hemipterous-like [K04431; EC 2.7.12.2]
- bsk (122536808): stress-activated protein kinase JNK [K04440; EC 2.7.11.24]
- MARCH6 (122530351): E3 ubiquitin-protein ligase MARCHF6 [K10661; EC 2.3.2.27]
- 122530340: ubiquitin-conjugating enzyme E2 J1-like isoform X1 [K10578; EC 2.3.2.23]
- 122527195: ubiquitin-conjugating enzyme E2 J2-like [K04554; EC 2.3.2.23]
- Ube2g1 (122530053): ubiquitin-conjugating enzyme E2 G1 isoform X1 [K10575; EC 2.3.2.23]
- Ubc7 (122530151): ubiquitin-conjugating enzyme E2 G2 isoform X1 [K04555; EC 2.3.2.23]
- sip3 (122529618): E3 ubiquitin-protein ligase synoviolin B [K10601; EC 2.3.2.27]
- 122530885: E3 ubiquitin-protein ligase RNF185-like [K10666; EC 2.3.2.27]
- 122533550: uncharacterized protein LOC122533550 isoform X1 [K14025]
- Hrd3 (122536510): protein sel-1 homolog 1 [K14026]
- 122530550: E3 ubiquitin-protein ligase AMFR-like isoform X1 [K10636; EC 2.3.2.36]
- STUB1 (122538607): E3 ubiquitin-protein ligase CHIP [K09561; EC 2.3.2.27]
- eff (122531362): ubiquitin-conjugating enzyme E2-17 kDa [K06689; EC 2.3.2.23]
- park (122531567): E3 ubiquitin-protein ligase parkin [K04556; EC 2.3.2.31]
- Roc1a (122537109): RING-box protein 1A [K03868; EC 2.3.2.32]
- Cul1 (122530362): cullin-1 [K03347]
- SkpA (122538526): S-phase kinase-associated protein 1 [K03094]
- 122529343: F-box only protein 6-like [K10100]
